Organism: Enterococcus hermanniensis. Proteins placed by automatic annotation (unreviewed entries).

Sub-pathway: isopentenyl diphosphate from 1-deoxy-D-xylulose 5-phosphate
Step 3 of 6: 4-(cytidine 5'-diphospho)-2-C-methyl-D-erythritol kinase (EC 2.7.1.148). Genes: ispE (RV04_GL000697, A0A1L8TGE3)
  4-CDP-2-C-methyl-D-erythritol + ATP = 4-CDP-2-C-methyl-D-erythritol 2-phosphate + ADP + H(+) [RHEA:18437]

Pathway: isopentenyl diphosphate biosynthesis via DXP pathway (isoprenoid biosynthesis) in Enterococcus hermanniensis.
